Pentose phosphate pathway in Ramlibacter tataouinensis TTB310

Class: Carbohydrate degradation. Proteins placed by automatic annotation (unreviewed entries).

Sub-pathway: D-ribose 5-phosphate from D-ribulose 5-phosphate (non-oxidative stage)
Step 1 of 1: ribose-5-phosphate isomerase (EC 5.3.1.6). Genes: rpiA (Rta_18610, F5XWJ8)
  aldehydo-D-ribose 5-phosphate = D-ribulose 5-phosphate [RHEA:14657]

Sub-pathway: D-glyceraldehyde 3-phosphate and beta-D-fructose 6-phosphate from D-ribose 5-phosphate and D-xylulose 5-phosphate (non-oxidative stage)
Step 2 of 3: transaldolase (EC 2.2.1.2). Genes: tal (Rta_35170, F5Y0N6)
  D-sedoheptulose 7-phosphate + D-glyceraldehyde 3-phosphate = D-erythrose 4-phosphate + beta-D-fructose 6-phosphate [RHEA:17053]

Sub-pathway: D-ribulose 5-phosphate from D-glucose 6-phosphate (oxidative stage)
Step 1 of 3: glucose-6-phosphate dehydrogenase (NADP(+)) (EC 1.1.1.49); glucose-6-phosphate dehydrogenase [NAD(P)(+)] (EC 1.1.1.363). Genes: zwf (Rta_35180, F5Y0N7)
  D-glucose 6-phosphate + NADP(+) = 6-phospho-D-glucono-1,5-lactone + NADPH + H(+) [RHEA:15841]
